# Steroid biosynthesis - Sphingobium fuliginis KK22
KEGG pathway sbar00100
Organism: Sphingobium fuliginis KK22 (Prokaryotes > Bacteria > Alphaproteobacteria > Sphingobium)
Projected from a reference pathway through KEGG orthologs, so not all of it need apply to this organism.
Class: Metabolism > Lipid metabolism

Reactions:
Delta7-Avenasterol => 5-Dehydroavenasterol. Delta7-Avenasterol + 2 Ferrocytochrome b5 + Oxygen + 2 H+ <=> 5-Dehydroavenasterol + 2 Ferricytochrome b5 + 2 H2O (R07486, EC 1.14.19.20). Catalysed by Delta7-sterol 5-desaturase: H5V43_10575.
Episterol => 5-Dehydroepisterol. Episterol + 2 Ferrocytochrome b5 + Oxygen + 2 H+ <=> 5-Dehydroepisterol + 2 Ferricytochrome b5 + 2 H2O (R07491, EC 1.14.19.20). Catalysed by Delta7-sterol 5-desaturase: H5V43_10575.
Lathosterol => 7-Dehydrocholesterol. Lathosterol + 2 Ferrocytochrome b5 + Oxygen + 2 H+ <=> 7-Dehydrocholesterol + 2 Ferricytochrome b5 + 2 H2O (R07215, EC 1.14.19.20). Catalysed by Delta7-sterol 5-desaturase: H5V43_10575.
Episterol => 5,7,24(28)-Ergostatrienol. Episterol + 2 Ferrocytochrome b5 + Oxygen + 2 H+ <=> 5,7,24(28)-Ergostatrienol + 2 Ferricytochrome b5 + 2 H2O (R07505). Catalysed by Delta7-sterol 5-desaturase: H5V43_10575.
